Peptidyl-diphthamide biosynthesis in Schizopora paradoxa

Class: Protein modification. Proteins placed by automatic annotation (unreviewed entries).

Member: 2-(3-amino-3-carboxypropyl)histidine synthase (EC 2.5.1.108). Genes: SCHPADRAFT_914263 (A0A0H2RV05)
  L-histidyl-[translation elongation factor 2] + S-adenosyl-L-methionine = 2-[(3S)-amino-3-carboxypropyl]-L-histidyl-[translation elongation factor 2] + S-methyl-5'-thioadenosine + H(+) [RHEA:36783]
Member: diphthine methyl ester synthase (EC 2.1.1.314). Genes: SCHPADRAFT_996068 (A0A0H2RTD4)
  2-[(3S)-amino-3-carboxypropyl]-L-histidyl-[translation elongation factor 2] + 4 S-adenosyl-L-methionine = diphthine methyl ester-[translation elongation factor 2] + 4 S-adenosyl-L-homocysteine + 3 H(+) [RHEA:42652]
Member. Genes: SCHPADRAFT_822522 (A0A0H2RYM6)
  2 [3Fe-4S](0)-[protein] + 2 Fe(2+)-[Dph3] + NADH = 2 [4Fe-4S](1+)-[protein] + 2 [Dph3] + NAD(+) + H(+) [RHEA:71239]
  [3Fe-4S](1+)-[protein] + Fe(2+)-[Dph3] = [3Fe-4S](0)-[protein] + Fe(3+)-[Dph3] [RHEA:71235]
Other members. Genes: SCHPADRAFT_830508 (A0A0H2RIH0), SCHPADRAFT_829592 (A0A0H2RSF1)
